One subsystem of EMBL GEMs Micromonospora carbonacea DSM 43168, a genome-scale metabolic model of Micromonospora carbonacea DSM 43168: 20 reactions and 20 genes.
The model file names no subsystems; reactions are grouped by the subsystem or pathway that their identifiers have in BiGG, VMH, KEGG or MetaCyc, so a group may be only a fragment of its pathway.

reaction | equation | compartment | EC | gene rule | PMID
3-hydroxyisobutyryl-CoA hydrolase | H2O + (S)-3-Hydroxyisobutyryl-CoA => Coenzyme A + H+ + 3-Hydroxy-2-methylpropanoate | cytosol | 3.1.2.4 | WP_074472806.1 | -
3-hydroxyisobutyrate dehydrogenase | Nicotinamide adenine dinucleotide + 3-Hydroxy-2-methylpropanoate => H+ + Nicotinamide adenine dinucleotide - reduced + (S)-Methylmalonate semialdehyde | cytosol | 1.1.1.35 | - | -
Acetolactate synthase | H+ + 2 Pyruvate => (S)-2-Acetolactate + CO2 | cytosol | 2.2.1.6 | (WP_043962263.1 and WP_074473724.1) or (WP_043962263.1 and WP_074473762.1) or (WP_043962263.1 and WP_074478484.1) | -
Ketol-acid reductoisomerase (2,3-dihydroxy-3-methylbutanoate) | (R)-2,3-Dihydroxy-3-methylbutanoate + Nicotinamide adenine dinucleotide phosphate <=> (S)-2-Acetolactate + H+ + Nicotinamide adenine dinucleotide phosphate - reduced | cytosol | 1.1.1.86 | WP_074473763.1 | -
Acyl CoA dehydrogenase  isobutyryl CoA | O2 + 2 Isobutyryl-CoA => 2 H2O + 2 2-Methylprop-2-enoyl-CoA | cytosol | 1.3.99.2 | WP_074475311.1 or WP_074475689.1 | -
Dihydroxy-acid dehydratase (2,3-dihydroxy-3-methylbutanoate) | (R)-2,3-Dihydroxy-3-methylbutanoate => 3-Methyl-2-oxobutanoate + H2O | cytosol | 4.2.1.9 | WP_074472724.1 or WP_074473760.1 | -
2-isopropylmalate synthase | 3-Methyl-2-oxobutanoate + Acetyl-CoA + H2O => 3-Carboxy-3-hydroxy-4-methylpentanoate + Coenzyme A + H+ | cytosol | 2.3.3.13 | WP_074472209.1 or WP_074473772.1 or WP_074478910.1 | -
2-isopropylmalate hydratase | 2-Isopropylmaleate + H2O <=> 3-Carboxy-3-hydroxy-4-methylpentanoate | cytosol | 4.2.1.33 | WP_074473782.1 and WP_074473783.1 | -
Valine dehydrogenase | H2O + Nicotinamide adenine dinucleotide + L-Valine <=> 3-Methyl-2-oxobutanoate + H+ + Nicotinamide adenine dinucleotide - reduced + Ammonium | cytosol | 1.4.1.23, 1.4.1.9 | WP_074475584.1 | -
Valine transaminase | 2-Oxoglutarate + L-Valine <=> 3-Methyl-2-oxobutanoate + L-Glutamate | cytosol | 2.6.1.6 | WP_074473768.1 | -
Isoleucine transaminase | 2-Oxoglutarate + L-Isoleucine <=> (S)-3-Methyl-2-oxopentanoate + L-Glutamate | cytosol | 2.6.1.42 | WP_074473768.1 | -
Leucine transaminase | 2-Oxoglutarate + L-Leucine <=> 4-Methyl-2-oxopentanoate + L-Glutamate | cytosol | 2.6.1.67 | WP_074473768.1 | -
L leucine dehydrogenase | H2O + L-Leucine + Nicotinamide adenine dinucleotide <=> 4-Methyl-2-oxopentanoate + H+ + Nicotinamide adenine dinucleotide - reduced + Ammonium | cytosol | 1.4.1.9 | WP_074475584.1 | -
3-isopropylmalate dehydrogenase | 3-Carboxy-2-hydroxy-4-methylpentanoate + Nicotinamide adenine dinucleotide => 3-Carboxy-4-methyl-2-oxopentanoate + H+ + Nicotinamide adenine dinucleotide - reduced | cytosol | 1.1.1.85 | WP_074473767.1 | -
2-Oxo-4-methyl-3-carboxypentanoate decarboxylation | 3-Carboxy-4-methyl-2-oxopentanoate + H+ => 4-Methyl-2-oxopentanoate + CO2 | cytosol | 1.1.1.85 | none (spontaneous) | -
3-isopropylmalate dehydratase | 3-Carboxy-2-hydroxy-4-methylpentanoate <=> 2-Isopropylmaleate + H2O | cytosol | 4.2.1.33 | WP_074473782.1 and WP_074473783.1 | -
L-threonine deaminase | L-Threonine => 2-Oxobutanoate + Ammonium | cytosol | 4.3.1.19 | WP_074475496.1 or WP_074476636.1 | -
2-aceto-2-hydroxybutanoate synthase | 2-Oxobutanoate + H+ + Pyruvate => (S)-2-Aceto-2-hydroxybutanoate + CO2 | cytosol | 2.2.1.6 | - | -
Ketol-acid reductoisomerase (2-Acetolactate) | (S)-2-Aceto-2-hydroxybutanoate + H+ + Nicotinamide adenine dinucleotide phosphate - reduced <=> (R)-2,3-Dihydroxy-3-methylpentanoate + Nicotinamide adenine dinucleotide phosphate | cytosol | 1.1.1.86 | WP_074473763.1 | -
Dihydroxy-acid dehydratase (2,3-dihydroxy-3-methylpentanoate) | (R)-2,3-Dihydroxy-3-methylpentanoate => (S)-3-Methyl-2-oxopentanoate + H2O | cytosol | 4.2.1.9 | WP_074472724.1 or WP_074473760.1 | -

Genes: WP_074472806.1, WP_043962263.1, WP_074473724.1, WP_074473762.1, WP_074478484.1, WP_074475311.1, WP_074475689.1, WP_074472724.1, WP_074473760.1, WP_074473768.1, WP_074473767.1, WP_074473782.1, WP_074473783.1, WP_074472209.1, WP_074473772.1, WP_074478910.1, WP_074473763.1, WP_074475584.1, WP_074475496.1, WP_074476636.1

Subsystem: Valine, leucine, and isoleucine metabolism